Organism: Mediterraneibacter butyricigenes. Proteins placed by automatic annotation (unreviewed entries).

Sub-pathway: S-adenosyl-L-methionine from L-methionine
Step 1 of 1: methionine adenosyltransferase (EC 2.5.1.6). Genes: metK_1 (KGMB01110_13670, A0A391P049), metK_3 (KGMB01110_19330, A0A391P2B2), metK_2 (KGMB01110_19020, A0A391P5G3)
  L-methionine + ATP + H2O = S-adenosyl-L-methionine + phosphate + diphosphate [RHEA:21080]

Pathway: S-adenosyl-L-methionine biosynthesis (amino-acid biosynthesis) in Mediterraneibacter butyricigenes.
